Galactose metabolism - Oleiphilus messinensis
KEGG pathway ome00052
Organism: Oleiphilus messinensis (Prokaryotes > Bacteria > other Gammaproteobacteria > Oleiphilus)
Projected from a reference pathway through KEGG orthologs, so not all of it need apply to this organism.
Class: Metabolism > Carbohydrate metabolism

## Reactions
  UDP-alpha-D-galactose <=> UDP-glucose. UDP-glucose <=> UDP-alpha-D-galactose (R00291, EC 5.1.3.2). Catalysed by UDP-glucose 4-epimerase: OLMES_2141, OLMES_2545.
  D-Tagatose 6-phosphate <=> D-Tagatose 1,6-bisphosphate. D-Tagatose 6-phosphate + ATP <=> D-Tagatose 1,6-bisphosphate + ADP (R03236, EC 2.7.1.11). Catalysed by ATP-dependent phosphofructokinase / diphosphate-dependent phosphofructokinase: OLMES_4094.
  Sucrose => D-Glucose + D-Fructose. Sucrose + H2O <=> D-Fructose + D-Glucose (R00801, EC 3.2.1.20). Catalysed by alpha-glucosidase: OLMES_5480.
  D-Glucose 1-phosphate <=> UDP-glucose. UTP + D-Glucose 1-phosphate <=> Diphosphate + UDP-glucose (R00289, EC 2.7.7.9). Catalysed by UTP--glucose-1-phosphate uridylyltransferase: OLMES_2943.
  D-Glucose 1-phosphate <=> alpha-D-Glucose 6-phosphate (R00959, EC 5.4.2.2). Catalysed by phosphomannomutase / phosphoglucomutase: OLMES_4566.
